Protein homeostasis > ubiquitin-proteasome system > 26S proteasome > 20S core particle > alpha-type components > component alpha type-3
Physcomitrium patens, MapMan bin assignment (PLAZA 5.0)

Identifier: 19.2.5.1.1.3
Parent bin: Protein homeostasis > ubiquitin-proteasome system > 26S proteasome > 20S core particle > alpha-type components

Genes assigned to this bin (3):
- LOC112279760 (proteasome subunit alpha type-4)
- LOC112281916 (proteasome subunit alpha type-4)
- LOC112289200 (proteasome subunit alpha type-4)
